# RNA biosynthesis > RNA polymerase II-dependent transcription > transcription co-activation > MEDIATOR complex > regulatory kinase module > component CycC

Organism: Oropetium thomaeum
Source: MapMan bin assignment (PLAZA 5.0)

Genes assigned to this bin (1):
- Ot_Chr2_g24260

Identifier: 15.3.4.4.4.4
Parent bin: RNA biosynthesis > RNA polymerase II-dependent transcription > transcription co-activation > MEDIATOR complex > regulatory kinase module
